fatty acid beta-oxidation II (peroxisome) in Mycobacterium paraense
Subsystem of 767916.3 (emmamglass/ProbioticsAndWomensHealth), a genome-scale metabolic model of Mycobacterium paraense. It holds 3 reactions and 45 genes.
The model file names no subsystems; reactions are grouped by the subsystem or pathway that their identifiers have in BiGG, VMH, KEGG or MetaCyc, so a group may be only a fragment of its pathway.
The model names genes by KEGG entries, such as mtuc:J113_21320. These are probably homologs, not this organism's own genes.

1. Acyl-Coa Oxidase (rxn35692_c), EC 1.3.3.6
   O2 + Myristoyl-CoA → H2O2 + (2E)-Tetradecenoyl-CoA  (cytosol)
   Genes: mtuc:J113_21320 or rpa:RPA1710 or mit:OCO_49710 or mia:OCU_02740 or rpx:Rpdx1_4212 or mmal:CKJ54_23125 or mmi:MMAR_3982 or gor:KTR9_2786 or rca:Rcas_1889 or mchi:AN480_05965 or reh:H16_B0722 or mpa:MAP_3122 or mid:MIP_00040 or rpe:RPE_3823 or rin:ACS15_4403 or rpa:RPA1708 or mmal:CKJ54_18420 or mfj:MFLOJ_36550 or rpa:RPA1709 or cuh:BJN34_31060 or rpa:RPA1236 or mxe:MYXE_09170 or rha:RHA1_ro10306 or psee:FRP1_20730 or fal:FRAAL2621 or mit:OCO_20410 or eke:EK0264_09235 or mpa:MAP_3539c or hyn:F9K07_22795 or mgo:AFA91_09830 or mit:OCO_07720 or rpt:Rpal_1908 or mit:OCO_38700 or cdo:CDOO_09020 or rpc:RPC_2197 or fre:Franean1_4497 or psey:GU243_03785 or rpa:RPA4798

2. Acyl-Coa Oxidase (rxn35691_c), EC 1.3.3.6
   Palmitoyl-CoA + O2 → (2E)-Hexadecenoyl-CoA + H2O2  (cytosol)
   Genes: mtuc:J113_21320 or rpa:RPA1710 or mit:OCO_49710 or mia:OCU_02740 or rpx:Rpdx1_4212 or mmal:CKJ54_23125 or gau:GAU_0440 or mmi:MMAR_3982 or gor:KTR9_2786 or rca:Rcas_1889 or mchi:AN480_05965 or reh:H16_B0722 or mpa:MAP_3122 or mid:MIP_00040 or rpe:RPE_3823 or rin:ACS15_4403 or rpa:RPA1708 or mmal:CKJ54_18420 or mfj:MFLOJ_36550 or rpa:RPA1709 or cuh:BJN34_31060 or rpa:RPA1236 or mxe:MYXE_09170 or rha:RHA1_ro10306 or psee:FRP1_20730 or fal:FRAAL2621 or mit:OCO_20410 or eke:EK0264_09235 or mpa:MAP_3539c or hyn:F9K07_22795 or mgo:AFA91_09830 or mit:OCO_07720 or rpt:Rpal_1908 or mit:OCO_38700 or cdo:CDOO_09020 or rpc:RPC_2197 or fre:Franean1_4497 or psey:GU243_03785 or rpa:RPA4798

3. Acyl-Coa Oxidase (rxn35693_c), EC 1.3.3.6
   Hexanoyl-CoA + O2 → (2E)-Hexenoyl-CoA + H2O2  (cytosol)
   Genes: mtuc:J113_21320 or rpa:RPA1710 or mit:OCO_49710 or mia:OCU_02740 or gwc:GWCH70_3341 or rpx:Rpdx1_4212 or mmal:CKJ54_23125 or mmi:MMAR_3982 or ctc:CTC_01387 or gor:KTR9_2786 or rca:Rcas_1889 or mchi:AN480_05965 or reh:H16_B0722 or mpa:MAP_3122 or mid:MIP_00040 or rpe:RPE_3823 or rin:ACS15_4403 or rpa:RPA1708 or mmal:CKJ54_18420 or mfj:MFLOJ_36550 or rpa:RPA1709 or reh:H16_B0752 or cuh:BJN34_31060 or rpa:RPA1236 or mxe:MYXE_09170 or rha:RHA1_ro10306 or bmb:BruAb1_1314 or psee:FRP1_20730 or ptb:DER53_04220 or fal:FRAAL2621 or mit:OCO_20410 or eke:EK0264_09235 or mpa:MAP_3539c or hyn:F9K07_22795 or mgo:AFA91_09830 or metu:GNH96_04830 or mit:OCO_07720 or rpt:Rpal_1908 or mit:OCO_38700 or cdo:CDOO_09020 or rpc:RPC_2197 or fre:Franean1_4497 or psey:GU243_03785 or rpa:RPA4798